Pyridoxal 5'-phosphate salvage in Aquitalea palustris

Class: Cofactor metabolism. Proteins placed by automatic annotation (unreviewed entries).

Sub-pathway: pyridoxal 5'-phosphate from pyridoxine 5'-phosphate
Step 1 of 1: pyridoxal 5'-phosphate synthase (EC 1.4.3.5). Genes: pdxH (EAY64_08840, A0A454JJB0)
  pyridoxine 5'-phosphate + O2 = pyridoxal 5'-phosphate + H2O2 [RHEA:15149]
  pyridoxamine 5'-phosphate + O2 + H2O = pyridoxal 5'-phosphate + H2O2 + NH4(+) [RHEA:15817]
